EMBL GEMs Nitratireductor basaltis RR3 28: PHAs Metabolism
Organism: Nitratireductor basaltis RR3 28
16 reactions and 2 genes.
The model file names no subsystems; reactions are grouped by the subsystem or pathway that their identifiers have in BiGG, VMH, KEGG or MetaCyc, so a group may be only a fragment of its pathway.

1. 3 Hydroxyacyl ACPCoA Transacylase
   (R)-3-Hydroxyoctanoyl-[acyl-carrier protein] + CoA <-> Acyl carrier protein + (R)-Hydroxyoctanoyl-CoA  (cytosol)

2. PHAPC80
   (R)-Hydroxyoctanoyl-CoA + Medium-chain length Polyhydroxyalkanoate growing. -> CoA + C8:0-Medium-chain length Polyhydroxyalkanoate.  (cytosol)
   Genes: WP_075997698.1

3. DPHAPC80
   CoA + C8:0-Medium-chain length Polyhydroxyalkanoate. -> (R)-Hydroxyoctanoyl-CoA + Medium-chain length Polyhydroxyalkanoate growing.  (cytosol)

4. 3R  3 Hydroxyacyl CoANADP oxidoreductase, EC 1.1.1.36
   3-Oxooctanoyl-CoA + H+ + NADPH <-> NADP+ + (R)-Hydroxyoctanoyl-CoA  (cytosol)
   Genes: WP_075997696.1

5. PHAPC100
   (R)-Hydroxydecanoyl-CoA + Medium-chain length Polyhydroxyalkanoate growing. -> CoA + C10:0-Medium-chain length Polyhydroxyalkanoate.  (cytosol)
   Genes: WP_075997698.1

6. DPHAPC100
   CoA + C10:0-Medium-chain length Polyhydroxyalkanoate. -> (R)-Hydroxydecanoyl-CoA + Medium-chain length Polyhydroxyalkanoate growing.  (cytosol)

7. PHAPC120
   (R)-3-Hydroxydodecanoyl-CoA + Medium-chain length Polyhydroxyalkanoate growing. -> CoA + C12:0-Medium-chain length Polyhydroxyalkanoate.  (cytosol)
   Genes: WP_075997698.1

8. DPHAPC120
   CoA + C12:0-Medium-chain length Polyhydroxyalkanoate. -> (R)-3-Hydroxydodecanoyl-CoA + Medium-chain length Polyhydroxyalkanoate growing.  (cytosol)

9. PHAPC121
   (R)-Hydroxydodecanoyl-5-en-CoA + Medium-chain length Polyhydroxyalkanoate growing. -> CoA + C12:1-Medium-chain length Polyhydroxyalkanoate.  (cytosol)
   Genes: WP_075997698.1

10. DPHAPC121
   CoA + C12:1-Medium-chain length Polyhydroxyalkanoate. -> (R)-Hydroxydodecanoyl-5-en-CoA + Medium-chain length Polyhydroxyalkanoate growing.  (cytosol)

11. PHAPC140
   (R)-3-hydroxytetradecanoyl-coa + Medium-chain length Polyhydroxyalkanoate growing. -> CoA + C14:0-Medium-chain length Polyhydroxyalkanoate.  (cytosol)
   Genes: WP_075997698.1

12. DPHAPC140
   CoA + C14:0-Medium-chain length Polyhydroxyalkanoate. -> (R)-3-hydroxytetradecanoyl-coa + Medium-chain length Polyhydroxyalkanoate growing.  (cytosol)

13. PHAPC141
   (R)-3-hydroxy-cis-myristol-7-eoyl-CoA + Medium-chain length Polyhydroxyalkanoate growing. -> CoA + C14:1-Medium-chain length Polyhydroxyalkanoate.  (cytosol)
   Genes: WP_075997698.1

14. DPHAPC141
   CoA + C14:1-Medium-chain length Polyhydroxyalkanoate. -> (R)-3-hydroxy-cis-myristol-7-eoyl-CoA + Medium-chain length Polyhydroxyalkanoate growing.  (cytosol)

15. PHAPC60
   (R)-Hydroxyhexanoyl-CoA + Medium-chain length Polyhydroxyalkanoate growing. -> CoA + C6:0-Medium-chain length Polyhydroxyalkanoate  (cytosol)
   Genes: WP_075997698.1

16. DPHAPC60
   CoA + C6:0-Medium-chain length Polyhydroxyalkanoate -> (R)-Hydroxyhexanoyl-CoA + Medium-chain length Polyhydroxyalkanoate growing.  (cytosol)

Genes: WP_075997698.1, WP_075997696.1